Organism: Indibacter alkaliphilus LW1. Proteins placed by automatic annotation (unreviewed entries).

Member: D-alanine--D-alanine ligase (EC 6.3.2.4). Genes: ddl (A33Q_2295, S2DHC5)
  2 D-alanine + ATP = D-alanyl-D-alanine + ADP + phosphate + H(+) [RHEA:11224]
Member: UDP-N-acetylmuramate dehydrogenase (EC 1.3.1.98). Genes: murB (A33Q_3535, S2D3X9)
  UDP-N-acetyl-alpha-D-muramate + NADP(+) = UDP-N-acetyl-3-O-(1-carboxyvinyl)-alpha-D-glucosamine + NADPH + H(+) [RHEA:12248]
Member: UDP-N-acetylmuramoyl-L-alanine--D-glutamate ligase (EC 6.3.2.9). Genes: murD (A33Q_0508, S2DLI5)
  UDP-N-acetyl-alpha-D-muramoyl-L-alanine + D-glutamate + ATP = UDP-N-acetyl-alpha-D-muramoyl-L-alanyl-D-glutamate + ADP + phosphate + H(+) [RHEA:16429]
Member: UDP-N-acetylglucosamine 1-carboxyvinyltransferase (EC 2.5.1.7). Genes: murA (A33Q_0533, S2EB30)
  phosphoenolpyruvate + UDP-N-acetyl-alpha-D-glucosamine = UDP-N-acetyl-3-O-(1-carboxyvinyl)-alpha-D-glucosamine + phosphate [RHEA:18681]
Member: UDP-N-acetylmuramate--L-alanine ligase (EC 6.3.2.8). Genes: murC (A33Q_0505, S2DL40)
  UDP-N-acetyl-alpha-D-muramate + L-alanine + ATP = UDP-N-acetyl-alpha-D-muramoyl-L-alanine + ADP + phosphate + H(+) [RHEA:23372]
Member: UDP-N-acetylmuramoyl-L-alanyl-D-glutamate--2,6-diaminopimelate ligase (EC 6.3.2.13). Genes: murE (A33Q_0510, S2DL44)
  UDP-N-acetyl-alpha-D-muramoyl-L-alanyl-D-glutamate + meso-2,6-diaminopimelate + ATP = UDP-N-acetyl-alpha-D-muramoyl-L-alanyl-gamma-D-glutamyl-meso-2,6-diaminopimelate + ADP + phosphate + H(+) [RHEA:23676]
Member: peptidoglycan glycosyltransferase (EC 2.4.99.28). Genes: mtgA (A33Q_2555, S2D9N4)
  [GlcNAc-(1->4)-Mur2Ac(oyl-L-Ala-gamma-D-Glu-L-Lys-D-Ala-D-Ala)](n)-di-trans,octa-cis-undecaprenyl diphosphate + beta-D-GlcNAc-(1->4)-Mur2Ac(oyl-L-Ala-gamma-D-Glu-L-Lys-D-Ala-D-Ala)-di-trans,octa-cis-undecaprenyl diphosphate = [GlcNAc-(1->4)-Mur2Ac(oyl-L-Ala-gamma-D-Glu-L-Lys-D-Ala-D-Ala)](n+1)-di-trans,octa-cis-undecaprenyl diphosphate + di-trans,octa-cis-undecaprenyl diphosphate + H(+) [RHEA:23708]
Member: UDP-N-acetylmuramoyl-tripeptide--D-alanyl-D-alanine ligase (EC 6.3.2.10). Genes: murF (A33Q_4418, S2D5H8)
  D-alanyl-D-alanine + UDP-N-acetyl-alpha-D-muramoyl-L-alanyl-gamma-D-glutamyl-meso-2,6-diaminopimelate + ATP = UDP-N-acetyl-alpha-D-muramoyl-L-alanyl-gamma-D-glutamyl-meso-2,6-diaminopimeloyl-D-alanyl-D-alanine + ADP + phosphate + H(+) [RHEA:28374]
Member: phospho-N-acetylmuramoyl-pentapeptide-transferase (EC 2.7.8.13). Genes: mraY (A33Q_0509, S2EBU4)
  UDP-N-acetyl-alpha-D-muramoyl-L-alanyl-gamma-D-glutamyl-meso-2,6-diaminopimeloyl-D-alanyl-D-alanine + di-trans,octa-cis-undecaprenyl phosphate = di-trans,octa-cis-undecaprenyl diphospho-N-acetyl-alpha-D-muramoyl-L-alanyl-D-glutamyl-meso-2,6-diaminopimeloyl-D-alanyl-D-alanine + UMP [RHEA:28386]
Member: undecaprenyldiphospho-muramoylpentapeptide beta-N-acetylglucosaminyltransferase (EC 2.4.1.227). Genes: murG (A33Q_0506, S2DRB0)
  di-trans,octa-cis-undecaprenyl diphospho-N-acetyl-alpha-D-muramoyl-L-alanyl-D-glutamyl-meso-2,6-diaminopimeloyl-D-alanyl-D-alanine + UDP-N-acetyl-alpha-D-glucosamine = di-trans,octa-cis-undecaprenyl diphospho-[N-acetyl-alpha-D-glucosaminyl-(1->4)]-N-acetyl-alpha-D-muramoyl-L-alanyl-D-glutamyl-meso-2,6-diaminopimeloyl-D-alanyl-D-alanine + UDP + H(+) [RHEA:31227]
Other members. Genes: A33Q_2072 (S2DC41)

Pathway: peptidoglycan biosynthesis (cell wall biogenesis) in Indibacter alkaliphilus LW1.
